ABC transporters - Chlamydia felis Fe/C-56
KEGG pathway cfe02010
Organism: Chlamydia felis Fe/C-56 (Prokaryotes > Bacteria > Chlamydiota > Chlamydia)
Derived from the reference map by orthology, which does not show that the pathway is active here.
Class: Environmental Information Processing > Membrane transport

Interactions and regulation (reference wiring, genes placed by orthology)
* Key: -> activation, -| inhibition, => induced expression, =| repressed expression, --- binding, -+- dissociation, ..> indirect effect, -/- lost interaction, ... state change.
* L-Arginine is linked to artJ (relation type not given)
* Lipoprotein is linked to the complex of ycfV + abc1 (relation type not given)
* L-Arginine/L-Lysine/L-Histidine is linked to the complex of glnP + glnQ (relation type not given)
* Lipopolysaccharide is linked to the complex of yhbG + CF0248 + CF0249 (relation type not given)
* D-Methionine is linked to the complex of dppF2 + app + omp05 (relation type not given)
* Oligopeptide is linked to the complex of oppD + oppF + oppC2 + oppB2 + oppA3 (relation type not given)
* Phospholipid is linked to the complex of abc2 + abc1 + CF0377 (relation type not given)
* Zinc cation is linked to the complex of yebM + yebI + adhS2 (relation type not given)
* Zinc cation/Manganese/Fe2+ is linked to the complex of ytgB1 + ytgD + ytgC + CF0571 (relation type not given)
* Biotin is linked to bioY (relation type not given)
* Biotin is linked to bioY (relation type not given)

Genes
* CF0377 (BAE81149.1): hypothetical protein [K02067]
* abc1 (CF0375): ABC transporter [K02066]
* abc2 (CF0376): ABC transporter [K02065]
* artJ (CF0746): ABC transporter of amino acids [K09996]
* glnP (CF0464): ABC transporter of amino acids [K17077]
* glnQ (CF0463): ABC transporter of amino acids [K23060; EC 7.4.2.1]
* omp05 (CF0505): outer membrane protein [K02073]
* app (CF0506): ABC transporter [K02072]
* dppF2 (CF0507): ABC transporter of dipeptides [K02071]
* oppA3 (CF0467): ABC transporter/periplasmic oligopeptide binding lipoprotein component [K15580]
* oppB2 (CF0402): ABC transporter of peptides [K15581]
* oppC2 (CF0401): ABC transporter of peptides [K15582]
* oppF (CF0399): ABC transporter of peptides [K15583]
* oppD (CF0400): ABC transporter of peptides [K10823]
* adhS2 (CF0805): ABC transporter/periplasmic Mn/Zn-binding protein [K09815]
* yebI (CF0807): ABC transporter of metals [K09816]
* yebM (CF0806): ABC transporter of metals [K09817; EC 7.2.2.20]
* CF0571 (BAE81342.1): conserved hypothetical protein [K11707]
* ytgC (CF0568): ABC transporter of metals [K11708]
* ytgD (CF0567): ABC transporter of metals [K11709]
* ytgB1 (CF0569): ABC transporter of metals [K11710; EC 7.2.2.5]
* bioY (CF0309): biotin synthase [K03523]
* abc1 (CF0481): ABC transporter [K09808]
* ycfV (CF0480): ABC transporter of lipoproteins [K09810; EC 7.6.2.-]
* CF0249 (BAE81021.1): conserved hypothetical protein [K07091]
* CF0248 (BAE81020.1): conserved hypothetical protein [K11720]
* yhbG (CF0987): ABC transporter [K06861; EC 7.5.2.5]
